A KEGG organism pathway
Organism: Pseudohongiella spirulinae (Prokaryotes > Bacteria > other Gammaproteobacteria > Pseudohongiella)
The steps and any description are KEGG's general ones. This genome's genes are matched to them by orthology.

Genes:
* PS2015_119: 5-formyltetrahydrofolate cyclo-ligase [K01934; EC 6.3.3.2]
* PS2015_149: dihydrofolate reductase [K00287; EC 1.5.1.3]
* PS2015_722: Serine hydroxymethyltransferase 2 [K00600; EC 2.1.2.1]
* PS2015_148: Thymidylate synthase [K00560; EC 2.1.1.45]
* PS2015_1461: Methionine synthase [K00548; EC 2.1.1.13]

The pathway described above: Folate transport and metabolism - Pseudohongiella spirulinae
KEGG pathway pspi04981
Class: Organismal Systems > Digestive system
